Phenylalanine, tyrosine and tryptophan biosynthesis - Leptolyngbya sp. NIES-3755
KEGG pathway len00400
Organism: Leptolyngbya sp. NIES-3755 (Prokaryotes > Bacteria > Cyanobacteriota > Leptolyngbya)
Derived from the reference map by orthology, which does not show that the pathway is active here.
Class: Metabolism > Amino acid metabolism

## Tryptophan biosynthesis, chorismate => tryptophan (module M00023, complete in this genome)
Step 1: Chorismate => Anthranilate. Chorismate + Ammonia <=> Anthranilate + Pyruvate + H2O (R00985, EC 4.1.3.27). Catalysed by anthranilate synthase component I: LEP3755_39930; anthranilate synthase component II: LEP3755_46810. Alternatively: Chorismate + L-Glutamine <=> Anthranilate + Pyruvate + L-Glutamate (R00986, EC 4.1.3.27). Catalysed by anthranilate synthase component I: LEP3755_39930; anthranilate synthase component II: LEP3755_46810.
Step 2: Anthranilate <=> N-(5-Phospho-D-ribosyl)anthranilate. N-(5-Phospho-D-ribosyl)anthranilate + Diphosphate <=> Anthranilate + 5-Phospho-alpha-D-ribose 1-diphosphate (R01073, EC 2.4.2.18). Catalysed by anthranilate phosphoribosyltransferase: LEP3755_31830.
Step 3: N-(5-Phospho-D-ribosyl)anthranilate <=> 1-(2-Carboxyphenylamino)-1-deoxy-D-ribulose 5-phosphate (R03509, EC 5.3.1.24). Catalysed by phosphoribosylanthranilate isomerase: LEP3755_22290.
Step 4: 1-(2-Carboxyphenylamino)-1-deoxy-D-ribulose 5-phosphate <=> Indoleglycerol phosphate. 1-(2-Carboxyphenylamino)-1-deoxy-D-ribulose 5-phosphate <=> Indoleglycerol phosphate + CO2 + H2O (R03508, EC 4.1.1.48). Catalysed by indole-3-glycerol phosphate synthase: LEP3755_57090.
Step 5: Indoleglycerol phosphate <=> L-Tryptophan. L-Serine + Indoleglycerol phosphate <=> L-Tryptophan + D-Glyceraldehyde 3-phosphate + H2O (R02722, EC 4.2.1.20). Catalysed by tryptophan synthase alpha chain: LEP3755_40400; tryptophan synthase beta chain: LEP3755_38880.

## Shikimate pathway, phosphoenolpyruvate + erythrose-4P => chorismate (module M00022, partly present)
Step 1: Phosphoenolpyruvate + D-Erythrose 4-phosphate => 2-Dehydro-3-deoxy-D-arabino-heptonate 7-phosphate. Phosphoenolpyruvate + D-Erythrose 4-phosphate + H2O <=> 2-Dehydro-3-deoxy-D-arabino-heptonate 7-phosphate + Orthophosphate (R01826, EC 2.5.1.54). Catalysed by 3-deoxy-7-phosphoheptulonate synthase: LEP3755_53910, LEP3755_43680.
Step 2: 2-Dehydro-3-deoxy-D-arabino-heptonate 7-phosphate => 3-Dehydroquinate. 2-Dehydro-3-deoxy-D-arabino-heptonate 7-phosphate <=> 3-Dehydroquinate + Orthophosphate (R03083, EC 4.2.3.4). Catalysed by 3-dehydroquinate synthase: LEP3755_10070.
Step 3: 3-Dehydroquinate <=> 3-Dehydroshikimate. 3-Dehydroquinate <=> 3-Dehydroshikimate + H2O (R03084, EC 4.2.1.10). Catalysed by 3-dehydroquinate dehydratase II: LEP3755_41540.
Step 4: 3-Dehydroshikimate <=> Shikimate. Reaction R02413. No gene is listed for this step.
Step 5: Shikimate => Shikimate 3-phosphate. ATP + Shikimate <=> ADP + Shikimate 3-phosphate (R02412, EC 2.7.1.71). Catalysed by shikimate kinase: LEP3755_17620.
Step 6: Shikimate 3-phosphate <=> 5-O-(1-Carboxyvinyl)-3-phosphoshikimate. Phosphoenolpyruvate + Shikimate 3-phosphate <=> Orthophosphate + 5-O-(1-Carboxyvinyl)-3-phosphoshikimate (R03460, EC 2.5.1.19). Catalysed by 3-phosphoshikimate 1-carboxyvinyltransferase: LEP3755_61970.
Step 7: 5-O-(1-Carboxyvinyl)-3-phosphoshikimate => Chorismate. 5-O-(1-Carboxyvinyl)-3-phosphoshikimate <=> Chorismate + Orthophosphate (R01714, EC 4.2.3.5). Catalysed by chorismate synthase: LEP3755_57060.

## Phenylalanine biosynthesis, chorismate => phenylpyruvate => phenylalanine (module M00024, partly present)
Step 1: Chorismate <=> Prephenate (R01715, EC 5.4.99.5). Catalysed by chorismate mutase: LEP3755_50500.
Step 2: Prephenate => Phenylpyruvate. Prephenate <=> Phenylpyruvate + H2O + CO2 (R01373, EC 4.2.1.51). Catalysed by prephenate dehydratase: LEP3755_25430.
Step 3: Phenylpyruvate <=> L-Phenylalanine. L-Phenylalanine + 2-Oxoglutarate <=> Phenylpyruvate + L-Glutamate (R00694, EC 2.6.1.1, 2.6.1.9). Catalysed by aspartate aminotransferase: LEP3755_41790; histidinol-phosphate aminotransferase: LEP3755_23550, LEP3755_18220.

## Further reactions
3-(4-Hydroxyphenyl)pyruvate <=> L-Tyrosine. L-Tyrosine + 2-Oxoglutarate <=> 3-(4-Hydroxyphenyl)pyruvate + L-Glutamate (R00734, EC 2.6.1.1, 2.6.1.9). Catalysed by aspartate aminotransferase: LEP3755_41790; histidinol-phosphate aminotransferase: LEP3755_23550, LEP3755_18220.
L-Arogenate => L-Tyrosine. L-Arogenate + NADP+ <=> L-Tyrosine + CO2 + NADPH + H+ (R00733, EC 1.3.1.78). Catalysed by arogenate dehydrogenase (NADP+): LEP3755_15060.
L-Arogenate => L-Phenylalanine. L-Arogenate <=> L-Phenylalanine + H2O + CO2 (R00691, EC 4.2.1.51). Catalysed by prephenate dehydratase: LEP3755_25430.
Indoleglycerol phosphate <=> Indole. Indoleglycerol phosphate <=> Indole + D-Glyceraldehyde 3-phosphate (R02340, EC 4.2.1.20). Catalysed by tryptophan synthase alpha chain: LEP3755_40400; tryptophan synthase beta chain: LEP3755_38880.
Indole => L-Tryptophan. L-Serine + Indole <=> L-Tryptophan + H2O (R00674, EC 4.2.1.20). Catalysed by tryptophan synthase alpha chain: LEP3755_40400; tryptophan synthase beta chain: LEP3755_38880.

## Modules complete in this genome
Tryptophan biosynthesis, chorismate => tryptophan (M00023)
